# OGLUM08G25470 targets (part 3 of 7)

Organism: Oryza glumaepatula
Source: PlantRegMap
Method: promoter scan with the factor's binding motif, no further support

Genes with the motif in their promoter, continued:
OGLUM03G06200, OGLUM12G20150, OGLUM06G14470, OGLUM01G18740, OGLUM04G06840, OGLUM12G15400, OGLUM12G03710, OGLUM02G16300, OGLUM01G11350, OGLUM03G36920, OGLUM01G33910, OGLUM02G24070, OGLUM10G16660, OGLUM01G12630, OGLUM06G05900, OGLUM09G02000, OGLUM10G00530, OGLUM09G01910, OGLUM04G15800, OGLUM04G28660, OGLUM11G22840, OGLUM05G08170, OGLUM06G28920, OGLUM09G00290, OGLUM01G11710,
EPlOGLuG00000002990, OGLUM08G11070, OGLUM01G17770, OGLUM11G07390, OGLUM02G15490, OGLUM12G19410, OGLUM10G06470, OGLUM08G20770, OGLUM05G09060, OGLUM10G02130, OGLUM04G08570, OGLUM10G12380, OGLUM08G25100, OGLUM06G03210, OGLUM02G03020, OGLUM02G26890, OGLUM01G27430, OGLUM01G44350, OGLUM12G09860, OGLUM02G32660, OGLUM03G35800, OGLUM07G26810, OGLUM03G02080, OGLUM10G08020, OGLUM11G11040,
OGLUM12G08150, OGLUM01G49930, OGLUM11G17110, OGLUM02G21530, OGLUM02G26590, OGLUM10G10470, OGLUM01G49650, OGLUM04G03640, OGLUM06G09960, OGLUM04G14550, OGLUM04G08050, OGLUM08G07010, OGLUM04G18170, OGLUM05G29260, OGLUM04G02390, OGLUM08G21740, OGLUM03G37230, OGLUM08G19910, OGLUM01G24480, OGLUM04G26060, OGLUM09G15810, OGLUM12G16390, EPlOGLuG00000000274, OGLUM06G29680, OGLUM09G06910,
OGLUM12G06210, OGLUM08G21540, OGLUM11G11210, OGLUM12G20120, OGLUM07G24220, OGLUM03G16470, OGLUM08G09100, OGLUM03G37410, OGLUM06G27230, OGLUM06G19210, OGLUM03G17580, OGLUM03G04740, OGLUM01G36390, OGLUM01G33230, OGLUM02G23000, OGLUM03G22440, OGLUM09G10010, OGLUM04G11670, OGLUM03G14010, OGLUM03G00450, OGLUM12G18290, OGLUM01G09350, OGLUM02G16760, OGLUM01G02150, OGLUM01G42500,
OGLUM08G00250, OGLUM08G09820, OGLUM05G09120, OGLUM07G25290, OGLUM12G10950, OGLUM02G23670, OGLUM03G25990, OGLUM02G37710, OGLUM06G00670, OGLUM04G26990, OGLUM10G06130, OGLUM03G05810, OGLUM02G32870, OGLUM04G03950, OGLUM11G03290, OGLUM03G31940, OGLUM06G10970, OGLUM07G09800, EPlOGLuG00000000546, OGLUM10G19670, OGLUM02G31450, OGLUM02G32580, OGLUM03G33350, OGLUM06G09170, OGLUM08G06290,
OGLUM10G09340, OGLUM03G20580, OGLUM12G05480, OGLUM03G32860, OGLUM02G04800, OGLUM06G17490, OGLUM06G08920, OGLUM04G28140, OGLUM02G23790, OGLUM10G01570, OGLUM06G04820, OGLUM09G14060, OGLUM04G11650, OGLUM03G35150, OGLUM08G16190, OGLUM04G14760, EPlOGLuG00000000257, OGLUM10G09370, OGLUM08G07100, OGLUM01G07650, OGLUM04G20500, OGLUM09G14380, OGLUM11G22970, OGLUM07G22130, EPlOGLuG00000000550,
OGLUM08G14750, OGLUM03G40950, OGLUM02G20800, OGLUM02G20070, OGLUM06G25340, OGLUM01G04620, OGLUM08G18670, OGLUM08G02230, OGLUM01G34330, OGLUM03G17550, OGLUM07G00130, OGLUM06G26070, OGLUM02G07610, OGLUM08G06020, OGLUM06G26640, OGLUM07G06820, OGLUM04G12690, OGLUM08G06150, OGLUM01G23630, EPlOGLuG00000002326, OGLUM06G05030, OGLUM05G20420, OGLUM06G24670, OGLUM10G09730, OGLUM01G09360,
OGLUM10G00270, OGLUM01G04370, OGLUM03G10320, OGLUM03G03660, EPlOGLuG00000001924, OGLUM09G06040, OGLUM02G34820, OGLUM01G28880, OGLUM03G12250, OGLUM09G18050, OGLUM12G12210, OGLUM04G20300, OGLUM10G14930, OGLUM10G08250, OGLUM07G21170, OGLUM10G10390, OGLUM01G04360, OGLUM02G37540, OGLUM03G02270, OGLUM06G04130, OGLUM02G01940, OGLUM03G20320, OGLUM11G01690, OGLUM05G09260, OGLUM12G14920,
OGLUM11G14290, OGLUM12G02000, OGLUM03G25260, OGLUM02G14010, OGLUM01G41750, OGLUM06G17130, OGLUM01G21010, OGLUM02G36630, OGLUM12G10040, OGLUM08G24840, OGLUM09G16070, OGLUM05G06720, OGLUM05G11680, OGLUM04G20900, OGLUM04G13350, OGLUM01G32050, OGLUM02G05920, OGLUM06G02670, EPlOGLuG00000001207, OGLUM06G28330, OGLUM05G06860, OGLUM02G29470, OGLUM01G21760, OGLUM09G11130, OGLUM02G32080,
OGLUM01G45710, OGLUM01G15370, OGLUM04G19210, OGLUM01G22160, OGLUM07G04760, OGLUM06G10440, OGLUM04G14450, OGLUM10G03470, EPlOGLuG00000000245, OGLUM09G08110, OGLUM04G16890, OGLUM11G04420, OGLUM01G07710, OGLUM07G24300, OGLUM06G19220, OGLUM11G21690, OGLUM06G02500, OGLUM06G01670, OGLUM09G18240, OGLUM05G08260, OGLUM12G21820, OGLUM10G09510, OGLUM10G09490, OGLUM08G06760, OGLUM02G23500,
OGLUM06G21020, OGLUM10G07950, OGLUM08G11340, OGLUM06G10860, OGLUM02G31810, OGLUM03G30400, OGLUM12G10250, OGLUM09G17770, OGLUM02G00120, OGLUM02G16930, OGLUM04G00670, OGLUM09G17890, OGLUM05G21890, OGLUM09G12710, OGLUM08G23680, OGLUM01G39830, OGLUM01G07340, OGLUM11G00450, OGLUM05G02950, OGLUM01G24790, OGLUM03G07240, OGLUM11G01060, OGLUM06G04280, OGLUM01G32580, OGLUM01G20330,
OGLUM07G02100, OGLUM03G12880, OGLUM07G24980, OGLUM03G28090, OGLUM01G34170, OGLUM10G11890, EPlOGLuG00000000286, OGLUM02G36070, OGLUM11G22790, OGLUM01G50060, EPlOGLuG00000000142, OGLUM11G10290, OGLUM06G20460, OGLUM04G10000, OGLUM03G32910, OGLUM05G14730, OGLUM01G36400, OGLUM02G08120, OGLUM02G38910, OGLUM09G17380, EPlOGLuG00000000772, OGLUM04G09320, OGLUM06G06700, OGLUM03G35050, OGLUM01G29150,
OGLUM12G18730, OGLUM03G29630, OGLUM01G23840, OGLUM11G15740, OGLUM07G02620, OGLUM03G33700, OGLUM05G21660, OGLUM05G11000, OGLUM03G05420, OGLUM03G36230, OGLUM09G17600, OGLUM11G06170, OGLUM12G16890, OGLUM08G14550, OGLUM02G00050, OGLUM09G13760, OGLUM07G08930, OGLUM10G03820, OGLUM01G23550, OGLUM08G23940, OGLUM07G03600, EPlOGLuG00000003563, OGLUM03G11850, OGLUM01G27610, OGLUM03G06010,
OGLUM06G12250, OGLUM03G17160, OGLUM01G19840, OGLUM01G12950, OGLUM11G06220, OGLUM02G13460, EPlOGLuG00000001347, OGLUM01G23980, OGLUM08G18720, OGLUM10G02670, OGLUM03G19600, OGLUM02G09450, OGLUM08G23320, OGLUM01G33690, OGLUM07G25170, OGLUM06G18490, OGLUM02G19470, OGLUM07G07790, OGLUM04G30350, OGLUM01G24730, OGLUM09G17630, OGLUM06G03770, OGLUM06G12610, OGLUM02G16470, OGLUM05G08120,
EPlOGLuG00000002930, OGLUM03G26390, OGLUM01G41890, OGLUM01G24180, OGLUM01G12120, OGLUM02G39200, OGLUM06G24910, OGLUM10G18230, OGLUM07G07740, OGLUM01G07790, OGLUM03G16090, OGLUM06G04750, OGLUM05G28570, OGLUM05G27550, OGLUM02G27810, OGLUM12G16730, OGLUM10G02750, OGLUM04G25850, OGLUM01G07930, OGLUM04G03850, OGLUM03G27870, OGLUM01G29380, OGLUM12G10170, OGLUM08G22100, OGLUM09G01840,
OGLUM09G05180, OGLUM01G13740, OGLUM10G03110, OGLUM10G00100, OGLUM04G15540, OGLUM05G11240, OGLUM02G35230, OGLUM01G48880, OGLUM12G05690, OGLUM02G31020, OGLUM05G00450, OGLUM09G00810, OGLUM02G02210, OGLUM06G05330, OGLUM07G10080, OGLUM08G04440, EPlOGLuG00000000553, OGLUM05G24470, OGLUM09G14370, OGLUM11G15080, OGLUM03G22510, OGLUM09G14190, OGLUM07G11470, OGLUM05G15810, OGLUM10G04110,
OGLUM11G02860, OGLUM10G07620, OGLUM09G04210, OGLUM03G15090, OGLUM07G27200, OGLUM04G18890, OGLUM11G00470, OGLUM05G23040, OGLUM06G28170, OGLUM07G00850, OGLUM07G25240, OGLUM11G17240, OGLUM04G14600, OGLUM02G12830, OGLUM01G44000, OGLUM08G18980, OGLUM08G18610, OGLUM10G01200, OGLUM03G02580, OGLUM12G19280, OGLUM03G30910, OGLUM07G00860, OGLUM08G22900, OGLUM05G27150, OGLUM05G22520,
OGLUM05G03600, OGLUM03G35320, EPlOGLuG00000000783, OGLUM10G13250, OGLUM09G07150, OGLUM04G06030, OGLUM08G12490, OGLUM01G40680, OGLUM07G22740, OGLUM12G03430, OGLUM03G15600, OGLUM03G13280, OGLUM02G39350, OGLUM04G12960, OGLUM05G12640, OGLUM12G11230, OGLUM07G20200, OGLUM05G04920, OGLUM01G40290, OGLUM01G05120, OGLUM05G28420, OGLUM04G28740, OGLUM11G17320, OGLUM03G27110, OGLUM05G26660,
OGLUM10G03190, OGLUM05G21160, OGLUM02G02410, OGLUM12G00620, OGLUM01G45840, OGLUM08G12420, OGLUM09G07790, OGLUM02G34420, OGLUM03G22190, OGLUM10G19780, OGLUM02G17240, OGLUM04G19660, OGLUM05G29600, OGLUM09G12090, OGLUM09G02140, OGLUM06G21670, OGLUM06G16210, OGLUM03G13670, OGLUM03G37540, OGLUM06G03560, OGLUM09G05530, OGLUM02G31640, EPlOGLuG00000003044, OGLUM05G20980, OGLUM05G04980,
OGLUM08G19410, OGLUM06G18000, OGLUM05G00860, OGLUM06G24940, OGLUM07G05860, OGLUM02G26550, OGLUM05G04020, OGLUM02G01810, OGLUM01G46640, OGLUM10G11670, OGLUM07G03610, OGLUM06G14260, OGLUM12G09850, OGLUM06G04250, OGLUM03G11900, OGLUM03G12990, OGLUM05G08600, OGLUM06G16540, OGLUM08G21580, OGLUM01G10340, OGLUM04G29800, OGLUM02G32700, OGLUM07G26340, OGLUM06G18050, OGLUM01G39330,
OGLUM12G16880, OGLUM04G16970, OGLUM07G25780, OGLUM12G12650, OGLUM04G21880, OGLUM09G20300, EPlOGLuG00000001095, OGLUM09G00520, OGLUM12G21180, OGLUM07G21820, EPlOGLuG00000003565, OGLUM05G28720, EPlOGLuG00000002262, OGLUM02G34300, OGLUM09G08810, OGLUM05G25970, EPlOGLuG00000000842, OGLUM06G17550, OGLUM11G01880, OGLUM08G11420, OGLUM03G05010, OGLUM12G14800, OGLUM11G15400, OGLUM08G15530, OGLUM07G05490,
EPlOGLuG00000003187, OGLUM08G15610, OGLUM01G17570, OGLUM09G10530, OGLUM08G04920, OGLUM04G08110, OGLUM01G33280, OGLUM11G05520, OGLUM01G07230, OGLUM01G47900, OGLUM08G01220, OGLUM02G05360, OGLUM08G18090, OGLUM02G10500, OGLUM03G41750, OGLUM06G12670, OGLUM04G25670, OGLUM06G02760, OGLUM07G17700, OGLUM02G08090, OGLUM03G31570, OGLUM10G07980, OGLUM04G16140, OGLUM12G12340, EPlOGLuG00000003282,
OGLUM02G05900, OGLUM02G07060, OGLUM10G06420, OGLUM04G29620, OGLUM01G42410, OGLUM01G11690, OGLUM04G01480, OGLUM08G25530, EPlOGLuG00000000005, OGLUM03G40940, OGLUM06G06750, OGLUM05G20780, OGLUM07G07840, OGLUM05G13980, OGLUM04G13270, OGLUM11G21040, OGLUM12G20490, OGLUM03G12950, OGLUM01G19960, OGLUM08G15700, OGLUM02G26280, EPlOGLuG00000003420, OGLUM05G27570, OGLUM09G14290, OGLUM05G12760,
OGLUM05G21450, OGLUM07G10630, OGLUM11G00260, OGLUM04G02020, OGLUM06G18730, OGLUM02G38350, OGLUM08G00120, OGLUM11G02760, OGLUM06G07440, OGLUM04G21900, EPlOGLuG00000000156, OGLUM03G18260, OGLUM05G18140, OGLUM11G03200, OGLUM02G11060, OGLUM03G04830, OGLUM04G21230, OGLUM02G18540, OGLUM04G04850, OGLUM07G13870, OGLUM03G05230, OGLUM12G14840, OGLUM08G02790, OGLUM07G09600, OGLUM02G24840,
OGLUM12G10690, OGLUM10G18980, OGLUM08G17560, OGLUM01G35990, OGLUM04G11160, OGLUM02G06100, OGLUM10G08290, OGLUM10G00320, OGLUM03G34610, OGLUM02G24110, EPlOGLuG00000000237, OGLUM03G29660, OGLUM10G11280, OGLUM04G13590, OGLUM07G23260, OGLUM05G19200, OGLUM02G37890, OGLUM12G09840, OGLUM12G19040, OGLUM06G24240, OGLUM02G25570, OGLUM04G23300, OGLUM01G32930, OGLUM04G04820, OGLUM03G23270,
OGLUM06G19030, OGLUM10G12420, OGLUM01G09210, OGLUM02G02450, OGLUM06G06420, OGLUM04G28280, OGLUM05G03250, OGLUM01G32030, OGLUM07G24790, OGLUM07G05650, OGLUM06G10730, OGLUM05G17240, OGLUM02G04740, OGLUM02G03270, OGLUM01G13530, OGLUM05G16110, OGLUM03G20850, OGLUM11G00130, OGLUM09G11310, OGLUM05G12880, OGLUM01G42600, OGLUM11G15550, OGLUM06G29610, OGLUM10G14340, OGLUM02G03190,
OGLUM12G14100, OGLUM04G25790, OGLUM03G00600, OGLUM12G11520, OGLUM02G04540, OGLUM03G40980, OGLUM07G13920, OGLUM02G38740, OGLUM07G21190, OGLUM08G24600, OGLUM04G15350, OGLUM05G03890, OGLUM03G38000, OGLUM01G14790, OGLUM01G19300, OGLUM06G27180, OGLUM06G21400, OGLUM03G36650, OGLUM07G02180, OGLUM01G49420, OGLUM01G29480, OGLUM01G40190, OGLUM09G14500, OGLUM10G15200, OGLUM02G24150,
OGLUM03G14890, OGLUM12G06040, OGLUM07G17150, OGLUM09G10350, OGLUM06G20350, OGLUM05G12210, OGLUM07G24020, OGLUM03G21370, OGLUM01G39980, OGLUM12G21320, OGLUM04G16610, OGLUM09G14100, OGLUM12G21330, OGLUM04G09100, OGLUM08G11680, OGLUM02G00760, OGLUM06G24500, OGLUM03G32570, OGLUM02G24160, OGLUM10G14430, OGLUM05G18550, OGLUM04G19080, OGLUM12G04470, OGLUM10G10730, OGLUM08G07220,
OGLUM03G20090, EPlOGLuG00000002284, OGLUM08G09790, OGLUM08G03260, OGLUM04G01890, OGLUM08G21100, OGLUM02G18330, OGLUM09G16290, OGLUM06G26010, OGLUM06G19550, OGLUM01G34060, OGLUM01G17400, OGLUM03G26280, OGLUM09G12570, OGLUM03G39160, OGLUM05G05250, OGLUM10G01840, OGLUM06G22910, OGLUM03G12960, OGLUM09G11590, OGLUM02G34860, OGLUM08G03980, OGLUM05G09790, OGLUM07G24820, OGLUM08G19750,
OGLUM07G10470, OGLUM10G06510, OGLUM03G34370, OGLUM08G20840, EPlOGLuG00000000259, OGLUM02G29270, OGLUM08G11360, OGLUM08G12860, OGLUM11G09600, OGLUM11G09090, OGLUM05G14170, EPlOGLuG00000002090, OGLUM01G32750, OGLUM03G05470, OGLUM09G09810, OGLUM11G15340, OGLUM09G17090, OGLUM08G19940, OGLUM09G18010, OGLUM07G24190, OGLUM01G42790, OGLUM10G08710, OGLUM10G13770, OGLUM11G12370, OGLUM02G13360,
EPlOGLuG00000000400, OGLUM04G14730, OGLUM07G13720, OGLUM05G14130, OGLUM01G12520, OGLUM11G01580, OGLUM09G15730, OGLUM03G14790, OGLUM07G25810, EPlOGLuG00000001733, EPlOGLuG00000000497, OGLUM03G18550, OGLUM06G09110, OGLUM04G14850, OGLUM01G39540, OGLUM12G21770, OGLUM08G14700, OGLUM11G00090, OGLUM05G25530, OGLUM03G31580, OGLUM02G32920, OGLUM06G13080, OGLUM09G15880, OGLUM02G26360, OGLUM10G02200,
OGLUM05G13760, OGLUM06G17270, OGLUM02G19140, OGLUM10G06940, OGLUM06G22940, OGLUM04G18280, OGLUM05G22450, OGLUM01G41810, OGLUM01G47560, OGLUM04G07210, OGLUM04G12630, OGLUM07G16630, OGLUM01G36990, OGLUM01G50150, OGLUM02G28060, OGLUM03G38250, OGLUM03G34400, OGLUM03G06660, OGLUM08G13350, OGLUM01G10760, OGLUM07G13470, OGLUM11G20640, OGLUM01G45600, OGLUM07G04010, OGLUM10G19020,
OGLUM01G39140, OGLUM01G38610, OGLUM02G19060, OGLUM03G21490, OGLUM01G36160, EPlOGLuG00000000522, OGLUM02G12950, OGLUM07G10660, OGLUM08G19430, OGLUM05G03220, OGLUM10G07610, OGLUM01G36540, OGLUM06G06100, OGLUM05G15590, OGLUM08G25510, OGLUM08G00950, OGLUM07G05580, OGLUM09G02080, OGLUM07G05260, OGLUM02G37490, OGLUM12G09880, OGLUM04G15580, OGLUM12G05420, OGLUM12G01330, OGLUM10G03780,
OGLUM11G06270, OGLUM02G29580, OGLUM03G11270, OGLUM05G25540, OGLUM08G11830, OGLUM01G02310, OGLUM06G16870, OGLUM08G08740, OGLUM07G17980, OGLUM11G16000, EPlOGLuG00000000609, OGLUM05G13890, OGLUM05G18350, OGLUM09G14640, OGLUM04G12270, OGLUM08G12180, OGLUM03G10770, EPlOGLuG00000000285, OGLUM03G24720, OGLUM04G15450, OGLUM03G29580, OGLUM06G03400, OGLUM11G18740, OGLUM06G25120, EPlOGLuG00000000377,
OGLUM02G23750, OGLUM05G24320, OGLUM11G02500, OGLUM05G02830, OGLUM01G11340, OGLUM02G04150, OGLUM05G25210, OGLUM07G14080, OGLUM07G14330, OGLUM02G18170, OGLUM07G07270, OGLUM10G02540, OGLUM11G20860, OGLUM08G22750, OGLUM11G07320, OGLUM01G40480, OGLUM02G24550, OGLUM10G11250, OGLUM06G11120, OGLUM01G33600, OGLUM10G01950, OGLUM03G32930, OGLUM01G11860, OGLUM02G01440, OGLUM04G21720,
OGLUM06G20120, OGLUM06G10550, OGLUM07G07980, OGLUM05G22980, OGLUM05G11770, OGLUM12G02080, OGLUM02G27960, OGLUM03G39220, OGLUM10G04890, OGLUM05G18410, OGLUM07G04810, OGLUM12G04290, OGLUM02G20320, OGLUM01G10660, OGLUM02G33370, OGLUM09G10470, OGLUM09G10310, OGLUM03G21290, OGLUM02G23980, OGLUM01G33440, OGLUM06G09520, OGLUM05G16980, OGLUM04G18380, OGLUM04G13360, OGLUM03G17520,
OGLUM07G08040, OGLUM06G10080, OGLUM02G36680, OGLUM02G25690, OGLUM11G13130, OGLUM03G23290, OGLUM04G21810, OGLUM03G03920, OGLUM12G21830, OGLUM03G35390, OGLUM06G25070, OGLUM09G13000, OGLUM02G21670, OGLUM11G18950, OGLUM03G05660, OGLUM08G10250, OGLUM04G09110, OGLUM03G14220, OGLUM12G15130, OGLUM03G30120, OGLUM04G10920, OGLUM12G16000, OGLUM08G14520, OGLUM05G03000, OGLUM11G06380,
OGLUM08G10490, OGLUM09G19710, OGLUM01G23400, OGLUM08G24190, OGLUM02G27730, OGLUM02G23010, OGLUM07G11510, OGLUM09G19510, OGLUM12G04870, OGLUM07G26460, OGLUM12G12540, OGLUM01G14470, OGLUM01G30770, OGLUM09G14830, OGLUM04G09810, OGLUM03G29050, OGLUM06G15660, OGLUM08G10530, OGLUM04G18500, OGLUM06G09810, OGLUM04G09710, OGLUM03G33060, EPlOGLuG00000002345, OGLUM08G17760, OGLUM07G14770,
OGLUM01G22610, OGLUM08G00290, OGLUM08G04600, OGLUM03G38700, OGLUM10G08030, OGLUM06G17690, OGLUM05G17130, OGLUM04G03520, OGLUM11G00690, OGLUM02G03760, OGLUM02G04700, OGLUM02G38410, OGLUM02G39590, OGLUM03G29230, OGLUM09G14770, OGLUM10G07300, OGLUM02G02920, OGLUM05G10560, OGLUM04G09330, OGLUM03G02440, OGLUM02G00630, OGLUM05G14930, OGLUM08G10610, OGLUM03G26020, OGLUM07G00120,
OGLUM02G05960, OGLUM07G01710, OGLUM04G12740, OGLUM10G03970, OGLUM12G03350, OGLUM09G04390, OGLUM05G16440, OGLUM11G02590, OGLUM08G09260, OGLUM10G02920, OGLUM10G10460, OGLUM07G14170, OGLUM11G13690, OGLUM02G14300, EPlOGLuG00000001084, OGLUM05G22390, OGLUM05G02730, OGLUM06G01510, OGLUM08G15870, OGLUM03G33990, OGLUM04G06060, OGLUM09G09230, OGLUM09G04290, OGLUM12G11210, OGLUM04G17490,
OGLUM02G34220, OGLUM10G18160, OGLUM05G02130, OGLUM04G12870, OGLUM10G16180, OGLUM07G20160, OGLUM06G23700, OGLUM02G18850, EPlOGLuG00000001471, OGLUM09G11790, OGLUM12G14300, OGLUM09G05680, OGLUM12G03860, OGLUM03G15080, OGLUM01G06100, OGLUM07G08790, OGLUM07G09200, OGLUM08G04900, OGLUM02G27050, OGLUM09G02700, OGLUM03G17980, OGLUM02G19590, OGLUM05G11410, OGLUM10G10960, OGLUM07G18090,
OGLUM11G00580, OGLUM01G44890, OGLUM03G19130, OGLUM06G06250, OGLUM11G10910, OGLUM03G26780, OGLUM01G15210, OGLUM05G22220, OGLUM06G26170, OGLUM07G02430, OGLUM12G16470, OGLUM08G21330, OGLUM01G14600, OGLUM05G04010, OGLUM02G01370, OGLUM01G24400, OGLUM01G05480, EPlOGLuG00000000289, OGLUM07G15290, OGLUM01G42430, OGLUM01G48390, OGLUM09G04710, OGLUM01G04720, OGLUM04G30260, OGLUM01G35810,
OGLUM10G16750, OGLUM02G17270, OGLUM12G18550, OGLUM03G40540, OGLUM08G04130, OGLUM03G34030, OGLUM04G04070, OGLUM09G12870, OGLUM01G49460, OGLUM04G08560, OGLUM11G13570, OGLUM02G22000, OGLUM02G07680, OGLUM01G13670, OGLUM08G19030, OGLUM05G05690, OGLUM10G18430, OGLUM10G09070, OGLUM08G14990, OGLUM04G29790, OGLUM09G10520, OGLUM01G27970, OGLUM10G06230, OGLUM10G15880, OGLUM01G00760,
OGLUM08G02010, OGLUM03G20530, OGLUM03G27850, OGLUM07G16030, OGLUM01G10780, OGLUM11G04910, OGLUM03G17390, OGLUM06G07850, OGLUM11G21950, OGLUM08G00440, OGLUM08G10440, OGLUM09G04090, OGLUM05G27010, OGLUM09G03970, OGLUM10G12700, OGLUM03G05970, OGLUM12G12610, OGLUM06G22480, OGLUM03G25970, OGLUM09G11730, OGLUM01G10300, OGLUM05G25840, OGLUM08G06880, OGLUM01G38750, OGLUM01G40870,
OGLUM04G18300, OGLUM02G39700, OGLUM09G04630, OGLUM07G22890, OGLUM11G20210, OGLUM12G13470, OGLUM02G27010, OGLUM10G04200, OGLUM08G16020, OGLUM05G02310, OGLUM07G08640, OGLUM06G29330, OGLUM07G03220, OGLUM02G24470, OGLUM02G27550, OGLUM03G33110, OGLUM01G20570, OGLUM08G11350, OGLUM02G29410, EPlOGLuG00000000308, OGLUM05G17830, OGLUM01G10350, OGLUM12G03000, OGLUM01G12850, OGLUM04G09540,
OGLUM07G12580, OGLUM11G11320, OGLUM03G18870, OGLUM02G38310, OGLUM03G19900, OGLUM01G27870, OGLUM03G23510, OGLUM12G04340, OGLUM03G36620, OGLUM01G19570, OGLUM11G16790, OGLUM10G19070, OGLUM04G28680, OGLUM03G09910, OGLUM02G19320, OGLUM06G13030, OGLUM05G09440, OGLUM03G08100, OGLUM11G08930, OGLUM08G18160, OGLUM03G34220, OGLUM11G09100, OGLUM08G17860, OGLUM01G29960, OGLUM06G09130,
OGLUM11G11520, OGLUM02G18340, OGLUM04G28300, OGLUM07G03620, OGLUM01G46080, OGLUM05G26770, OGLUM04G15890, OGLUM03G18540, OGLUM05G06080, OGLUM09G01480, OGLUM07G25040, OGLUM08G14730, OGLUM12G16670, OGLUM06G24010, OGLUM11G08570, OGLUM06G11750, OGLUM10G15700, OGLUM02G29640, OGLUM05G06140, OGLUM01G36040, OGLUM07G15000, OGLUM07G17750, OGLUM12G19000, OGLUM05G18290, OGLUM05G10380,
OGLUM03G20100, OGLUM06G27400, OGLUM05G24280, OGLUM02G01000, OGLUM03G41050, OGLUM12G02870, OGLUM07G16920, OGLUM03G20070, OGLUM03G02280, OGLUM01G28420, OGLUM01G13190, OGLUM02G17020, OGLUM02G25830, OGLUM06G22920, OGLUM04G13670, OGLUM04G22780, OGLUM01G20810, OGLUM02G00320, OGLUM04G05530, OGLUM02G33450, OGLUM03G37570, OGLUM05G05190, OGLUM11G14360, OGLUM01G37710, OGLUM06G16390,
OGLUM10G14230, OGLUM05G21310, OGLUM12G15200, OGLUM07G02440, OGLUM08G15020, OGLUM01G08460, EPlOGLuG00000000213, OGLUM07G09560, OGLUM05G14650, OGLUM08G16500, OGLUM05G03580, OGLUM02G31970, OGLUM07G17460, OGLUM12G19070, OGLUM03G05160, OGLUM07G03500, OGLUM07G26970, OGLUM03G06490, OGLUM10G05460, OGLUM05G08490, OGLUM01G16910, OGLUM03G05680, OGLUM07G17890, OGLUM03G02790, OGLUM05G05330,
OGLUM07G08070, OGLUM04G27330, OGLUM03G02670, OGLUM05G28450, OGLUM12G17870, OGLUM04G10660, OGLUM10G14910, OGLUM08G05540, OGLUM01G25810, OGLUM05G05360, OGLUM05G29700, OGLUM06G05370, OGLUM12G17350, OGLUM03G39000, EPlOGLuG00000000291, OGLUM11G15650, OGLUM06G28560, OGLUM12G01650, OGLUM12G18390, OGLUM01G29110, OGLUM08G17260, OGLUM01G26110, OGLUM03G24660, OGLUM12G03910, OGLUM03G12430,
OGLUM05G28710, OGLUM06G25270, OGLUM03G27860, OGLUM11G00070, OGLUM05G16410, OGLUM07G09180, OGLUM06G25730, OGLUM11G22600, EPlOGLuG00000000174, OGLUM11G06960, OGLUM05G12440, OGLUM11G15390, OGLUM09G15430, OGLUM07G18860, OGLUM01G38790, OGLUM06G12720, OGLUM07G06220, OGLUM05G28130, OGLUM02G19540, OGLUM05G04270, OGLUM05G23350, OGLUM04G03140, OGLUM02G13630, OGLUM04G02240, OGLUM06G20890,
OGLUM03G24490, OGLUM12G04940, OGLUM02G12330, OGLUM11G15990, OGLUM03G15980, OGLUM05G05240, OGLUM01G19240, OGLUM02G24330, OGLUM01G39030, OGLUM07G23060, OGLUM03G33320, EPlOGLuG00000000270, OGLUM01G03680, OGLUM12G21040, OGLUM04G20340, OGLUM12G16310, OGLUM06G01990, OGLUM02G24870, OGLUM10G14780, OGLUM11G10120, OGLUM02G17520, OGLUM12G13350, OGLUM01G13130, OGLUM08G00140, OGLUM07G17810,
OGLUM05G00880, OGLUM05G17080, OGLUM09G13110, OGLUM03G17030, OGLUM07G10580, OGLUM11G02020, OGLUM11G12180, OGLUM05G25030, OGLUM01G39410, OGLUM07G01780, OGLUM10G19470, OGLUM01G44680, OGLUM09G21180, OGLUM11G21020, OGLUM11G08500, OGLUM03G13930, OGLUM02G10300, OGLUM05G24640, OGLUM01G07220, OGLUM06G00730, OGLUM05G23080, OGLUM01G04440, OGLUM07G15340, OGLUM04G02340, OGLUM03G29450,
OGLUM01G38780, OGLUM01G44080, OGLUM05G16780, OGLUM05G12830, OGLUM02G29320, OGLUM02G12060, OGLUM04G05590, OGLUM04G12200, OGLUM02G20430, OGLUM01G11610, OGLUM11G00040, OGLUM10G07810, OGLUM02G35450, OGLUM08G20190, OGLUM07G18750, OGLUM01G16710, OGLUM05G21700, OGLUM10G13510, OGLUM12G12310, OGLUM10G16860, OGLUM10G11870, OGLUM02G03120, OGLUM09G06680, OGLUM04G10160, OGLUM12G22100,
OGLUM04G20360, OGLUM06G12540, OGLUM11G19600, OGLUM09G00060, OGLUM10G07360, OGLUM05G18430, OGLUM01G45950, OGLUM04G27450, OGLUM12G17640, OGLUM02G00340, OGLUM04G04240, OGLUM12G20420, OGLUM05G18000, OGLUM04G30130, OGLUM11G12490, OGLUM09G20500, OGLUM03G07480, OGLUM07G07760, OGLUM12G13150, OGLUM05G05140, OGLUM08G11160, OGLUM05G07880, OGLUM01G46670, OGLUM02G10000, OGLUM07G25000,
OGLUM06G12520, OGLUM06G24540, OGLUM01G02670, OGLUM03G22290, OGLUM11G09570, OGLUM03G21190, OGLUM01G26960, OGLUM09G10490, OGLUM03G17780, OGLUM09G01260, OGLUM06G20610, OGLUM03G02030, OGLUM01G43130, OGLUM07G23610, OGLUM06G05200, OGLUM03G41590, OGLUM11G17230, OGLUM07G06830, OGLUM04G24680, OGLUM06G04990, OGLUM01G17100, OGLUM03G41460, OGLUM04G08460, OGLUM11G09230, OGLUM09G16110,
OGLUM09G07680, OGLUM01G15020, OGLUM07G20350, OGLUM02G34130, OGLUM05G07200, EPlOGLuG00000000250, OGLUM06G02220, OGLUM08G09150, OGLUM01G00430, OGLUM04G07080, OGLUM03G34710, OGLUM06G22050, OGLUM11G16850, OGLUM11G15490, OGLUM11G14110, OGLUM03G09700, OGLUM07G22850, OGLUM08G21130, OGLUM10G01670, OGLUM04G17380, OGLUM02G21740, OGLUM03G28530, OGLUM06G03750, OGLUM12G05450, OGLUM07G15640,
OGLUM01G05860, OGLUM06G18430, OGLUM02G09040, OGLUM10G01390, OGLUM06G00290, OGLUM10G08420, OGLUM04G01880, OGLUM03G40070, OGLUM03G34300, OGLUM01G10630, OGLUM11G10090, OGLUM01G24350, OGLUM05G20790, OGLUM07G24580, OGLUM05G00940, OGLUM10G02710, OGLUM04G11780, OGLUM01G37630, OGLUM05G15700, OGLUM10G12250, OGLUM02G27630, OGLUM03G01600, OGLUM08G23990, OGLUM02G03280, OGLUM08G14280,
OGLUM07G16060, OGLUM03G14940, OGLUM04G06860, OGLUM04G08650, OGLUM04G06740, OGLUM07G15820, OGLUM09G06900, OGLUM01G01480, OGLUM01G16660, OGLUM03G35230, OGLUM01G46010, OGLUM04G21320, OGLUM11G16470, OGLUM06G29420, OGLUM08G02700, OGLUM07G05560, OGLUM01G30320, OGLUM06G10370, OGLUM10G09330, OGLUM06G29050, OGLUM07G06170, OGLUM05G20320, OGLUM08G09960, OGLUM01G26380, OGLUM01G47470,
OGLUM05G26040, OGLUM01G13430, OGLUM04G15290, OGLUM03G32850, OGLUM04G13600, OGLUM11G09540, OGLUM03G40490, OGLUM08G04180, OGLUM12G09720, OGLUM06G11230, OGLUM08G08830, OGLUM02G17470, OGLUM04G05920, EPlOGLuG00000001221, OGLUM03G04600, OGLUM09G13800, OGLUM10G09060, OGLUM06G14380, OGLUM10G15940, EPlOGLuG00000001142, OGLUM10G12980, OGLUM01G41550, OGLUM07G20890, OGLUM04G30720, OGLUM07G21580,
OGLUM10G07510, OGLUM02G06920, OGLUM07G25010, OGLUM09G06700, OGLUM05G10920, OGLUM12G07890, OGLUM12G00750, OGLUM08G10840, OGLUM09G14750, OGLUM07G00280, OGLUM01G27040, OGLUM07G07850, OGLUM12G01810, OGLUM06G14560, EPlOGLuG00000002272, OGLUM04G21710, OGLUM01G20440, OGLUM06G27470, OGLUM01G31450, OGLUM07G04120, OGLUM07G24380, OGLUM02G08670, OGLUM04G03680, OGLUM09G03460, OGLUM02G27660,
OGLUM10G19450, OGLUM10G14470, OGLUM08G11130, OGLUM06G09500, OGLUM10G19500, OGLUM01G32870, EPlOGLuG00000001342, OGLUM10G10920, OGLUM04G10590, OGLUM06G26800, OGLUM06G08040, OGLUM05G16690, OGLUM07G06970, OGLUM05G04870, OGLUM10G13060, OGLUM04G29060, OGLUM11G18120, OGLUM10G14620, OGLUM02G20380, OGLUM02G06710, OGLUM01G12720, OGLUM10G15950, OGLUM02G20690, OGLUM06G02930, OGLUM01G50280,
OGLUM04G19070, OGLUM03G41230, OGLUM02G05820, OGLUM11G09200, OGLUM10G06410, OGLUM04G18480, OGLUM03G22760, OGLUM05G13900, OGLUM08G18850, OGLUM05G17930, OGLUM04G13500, OGLUM06G20400, OGLUM03G16350, OGLUM12G06160, OGLUM05G03380, OGLUM01G46970, OGLUM06G02110, OGLUM01G37680, OGLUM01G48510, OGLUM09G14620, OGLUM07G00600, OGLUM09G19110, OGLUM02G37180, OGLUM10G02980, OGLUM01G19230,
OGLUM11G01420, OGLUM01G28700, OGLUM11G14890, OGLUM02G24600, OGLUM07G02170, OGLUM08G05350, OGLUM02G02030, OGLUM08G18440, OGLUM07G18850, OGLUM06G13120, OGLUM12G14720, OGLUM04G13510, OGLUM03G25160, OGLUM10G18690, OGLUM06G01370, OGLUM11G04900, OGLUM11G12790, OGLUM05G12050, OGLUM08G14180, OGLUM11G15290, OGLUM01G50070, OGLUM11G01200, OGLUM08G01610, OGLUM12G09780, OGLUM02G24130,
OGLUM03G17370, OGLUM11G20990, EPlOGLuG00000002261, OGLUM03G19050, OGLUM07G07040, OGLUM11G02900, OGLUM02G35410, OGLUM02G17610, OGLUM10G18640, OGLUM08G19270, OGLUM03G20940, OGLUM01G48940, OGLUM04G16750, OGLUM01G17220, OGLUM04G13180, OGLUM07G22910, OGLUM10G16190, OGLUM05G28290, OGLUM10G13700, OGLUM07G22410, OGLUM12G21140, OGLUM05G17100, OGLUM11G11110, OGLUM10G07420, OGLUM05G13200,
OGLUM06G21070, OGLUM02G36310, OGLUM12G00990, OGLUM04G06390, OGLUM03G07120, EPlOGLuG00000000718, OGLUM06G22320, OGLUM12G05350, OGLUM03G13770, OGLUM08G24210, OGLUM07G11610, OGLUM01G33500, OGLUM01G05360, OGLUM06G27070, OGLUM01G24580, OGLUM11G19590, OGLUM05G23030, OGLUM01G24430, OGLUM11G14100, OGLUM08G14020, OGLUM01G36420, OGLUM02G26230, OGLUM09G09510, OGLUM04G30800, OGLUM11G08110,
OGLUM06G17110, OGLUM08G13880, OGLUM08G22010, OGLUM06G20660, OGLUM03G04680, OGLUM06G08310, OGLUM03G30330, OGLUM01G24190, OGLUM07G15810, OGLUM02G00250, OGLUM12G13100, OGLUM08G10710, OGLUM04G25200, OGLUM03G38010, OGLUM12G19870, OGLUM01G35190, OGLUM02G06340, OGLUM06G04090, OGLUM03G34620, OGLUM03G33210, OGLUM04G06830, OGLUM05G19780, OGLUM01G24530, OGLUM03G17460, OGLUM03G37010,
OGLUM02G12840, OGLUM04G18690, OGLUM04G02570, OGLUM06G18690, OGLUM04G17970, OGLUM05G19150, OGLUM10G07070, OGLUM12G09280, OGLUM01G37250, OGLUM01G11670, OGLUM06G06070, OGLUM10G03510, OGLUM03G10830, OGLUM03G24210, OGLUM05G24820, OGLUM06G22230, OGLUM01G28380, OGLUM12G10700, OGLUM05G12300, OGLUM02G30760, OGLUM12G03490, OGLUM06G11760, OGLUM02G23660, OGLUM10G12650, OGLUM11G10370,
OGLUM01G16400, OGLUM08G15010, OGLUM05G20890, OGLUM01G25950, OGLUM10G03580, OGLUM12G20030, OGLUM05G05530, OGLUM02G20400, OGLUM08G15270, OGLUM06G09000, OGLUM01G20280, OGLUM01G22030, OGLUM02G18870, OGLUM04G28320, OGLUM01G43910, OGLUM02G37370, OGLUM03G25500, OGLUM02G04400, OGLUM01G06880, OGLUM06G15490, OGLUM08G08310, OGLUM06G05580, OGLUM06G28970, OGLUM05G01310, OGLUM04G12340,
OGLUM02G15580, OGLUM07G04510, OGLUM08G23390, OGLUM08G04550, OGLUM11G14500, OGLUM08G06370, OGLUM09G18970, OGLUM01G04080, OGLUM10G08330, OGLUM10G07800, OGLUM06G19590, OGLUM11G08790, OGLUM05G26400, OGLUM01G16990, OGLUM08G24980, OGLUM02G23090, OGLUM02G00060, OGLUM08G10120, OGLUM07G19760, OGLUM01G04400, OGLUM12G03520, OGLUM02G02090, OGLUM12G03040, OGLUM07G07570, OGLUM06G05680,
OGLUM04G06510, OGLUM06G29410, OGLUM09G19060, OGLUM12G13720, OGLUM03G08690, OGLUM06G24210, OGLUM10G11290, OGLUM02G27180, OGLUM12G02610, OGLUM06G11530, OGLUM06G16410, OGLUM01G37920, OGLUM03G40310, OGLUM03G11010, OGLUM02G18560, OGLUM05G04590, OGLUM01G08850, OGLUM01G25360, OGLUM11G10190, OGLUM11G01260, OGLUM09G06230, OGLUM04G27610, OGLUM04G27270, OGLUM04G00200, OGLUM04G27420,
OGLUM01G32830, OGLUM08G00790, OGLUM09G12550, OGLUM02G10900, OGLUM05G26850, OGLUM05G04040, OGLUM08G09430, OGLUM02G25420, OGLUM03G03560, OGLUM08G21660, OGLUM02G05780, OGLUM07G22610, OGLUM06G28950, OGLUM05G01570, OGLUM07G24930, OGLUM03G38130, OGLUM01G16470, OGLUM12G03110, OGLUM11G05640, OGLUM04G11360, OGLUM01G00200, OGLUM09G16300, OGLUM05G09110, OGLUM02G30600, OGLUM03G27230,
OGLUM08G01940, OGLUM12G13970, OGLUM09G04830, OGLUM01G45640, OGLUM08G20920, OGLUM05G10100, OGLUM03G19200, OGLUM01G47100, OGLUM01G09640, OGLUM02G20900, OGLUM08G22560, OGLUM03G26580, OGLUM06G20580, OGLUM02G24280, OGLUM04G15370, OGLUM12G09440, OGLUM05G13970, OGLUM08G09520, OGLUM04G13610, OGLUM02G07690, EPlOGLuG00000002652, OGLUM03G37060, OGLUM03G19520, OGLUM08G06950, OGLUM03G22690
